One subsystem of 9838 (GEMsforTrophicLevels), a genome-scale metabolic model of Camelus dromedarius: 4155 reactions and 588 genes (part 4 of 20).

470. 3-Dehydrocholic acid  transport via sodium cotransport
   2 Na+ [extracellular] + 3-Dehydrocholic acid; 3oxo-7alpha,12alpha-Dihydroxy-5beta-cholan-24-oic acid [extracellular] -> 2 Na+ [cytosol] + 3-Dehydrocholic acid; 3oxo-7alpha,12alpha-Dihydroxy-5beta-cholan-24-oic acid [cytosol]
   Genes: SLC10A1 or SLC10A2
   Evidence: PMID 25210150, 26579438

471. 3-dehydro-deoxycholic acid transport via bicarbonate countertransport
   HCO3- [cytosol] + 3-dehydro-Deoxycholate [extracellular] <-> HCO3- [extracellular] + 3-dehydro-Deoxycholate [cytosol]
   Genes: SLC51B or LOC105096489 or SLC51A
   Evidence: PMID 25210150, 26579438

472. 3-dehydro-deoxycholic acid ABC bile acid transporter
   ATP [cytosol] + H2O [cytosol] + 3-dehydro-Deoxycholate [cytosol] -> ADP [cytosol] + H+ [cytosol] + Pi [cytosol] + 3-dehydro-Deoxycholate [extracellular]
   Genes: ABCC2 or ABCC3 or ABCB11
   Evidence: PMID 25210150, 26579438

473. 3-dehydro-deoxycholic acid transport via sodium cotransport
   2 Na+ [extracellular] + 3-dehydro-Deoxycholate [extracellular] -> 2 Na+ [cytosol] + 3-dehydro-Deoxycholate [cytosol]
   Genes: SLC10A1 or SLC10A2
   Evidence: PMID 25210150, 26579438

474. 3-dehydro-lithocholic acid transport via bicarbonate countertransport
   HCO3- [cytosol] + 3-dehydro-Lithocholate [extracellular] <-> HCO3- [extracellular] + 3-dehydro-Lithocholate [cytosol]
   Genes: SLC51B or LOC105096489 or SLC51A
   Evidence: PMID 25210150, 26579438

475. 3-dehydro-lithocholic acid ABC bile acid transporter
   ATP [cytosol] + H2O [cytosol] + 3-dehydro-Lithocholate [cytosol] -> ADP [cytosol] + H+ [cytosol] + Pi [cytosol] + 3-dehydro-Lithocholate [extracellular]
   Genes: ABCC2 or ABCC3 or ABCB11
   Evidence: PMID 25210150, 26579438

476. 3-dehydro-lithocholic acid transport via sodium cotransport
   2 Na+ [extracellular] + 3-dehydro-Lithocholate [extracellular] -> 2 Na+ [cytosol] + 3-dehydro-Lithocholate [cytosol]
   Genes: SLC10A1 or SLC10A2
   Evidence: PMID 25210150, 26579438

477. 7-Dehydrochenodeoxycholic acid transport via bicarbonate countertransport
   HCO3- [cytosol] + 7-Dehydrochenodeoxycholic acid; 7oxo-3alpha-hydroxy-5beta-cholan-24-oic acid [extracellular] <-> HCO3- [extracellular] + 7-Dehydrochenodeoxycholic acid; 7oxo-3alpha-hydroxy-5beta-cholan-24-oic acid [cytosol]
   Genes: SLC51B or LOC105096489 or SLC51A
   Evidence: PMID 25210150, 26579438

478. 7-Dehydrochenodeoxycholic acid ABC bile acid transporter
   ATP [cytosol] + H2O [cytosol] + 7-Dehydrochenodeoxycholic acid; 7oxo-3alpha-hydroxy-5beta-cholan-24-oic acid [cytosol] -> ADP [cytosol] + H+ [cytosol] + Pi [cytosol] + 7-Dehydrochenodeoxycholic acid; 7oxo-3alpha-hydroxy-5beta-cholan-24-oic acid [extracellular]
   Genes: ABCC2 or ABCC3 or ABCB11 or ABCC4
   Evidence: PMID 25210150, 26579438, 23506869

479. 7-Dehydrochenodeoxycholic acid transport via sodium cotransport
   2 Na+ [extracellular] + 7-Dehydrochenodeoxycholic acid; 7oxo-3alpha-hydroxy-5beta-cholan-24-oic acid [extracellular] -> 2 Na+ [cytosol] + 7-Dehydrochenodeoxycholic acid; 7oxo-3alpha-hydroxy-5beta-cholan-24-oic acid [cytosol]
   Genes: SLC10A1 or SLC10A2
   Evidence: PMID 25210150, 26579438

480. 7-Dehydrocholic acid transport via bicarbonate countertransport
   HCO3- [cytosol] + 7-Dehydrocholic acid; 7-Oxodeoxycholic acid; 7oxo-3alpha,12alpha-Dihydroxy-5beta-cholan-24-oic acid [extracellular] <-> HCO3- [extracellular] + 7-Dehydrocholic acid; 7-Oxodeoxycholic acid; 7oxo-3alpha,12alpha-Dihydroxy-5beta-cholan-24-oic acid [cytosol]
   Genes: SLC51B or LOC105096489 or SLC51A
   Evidence: PMID 25210150, 26579438

481. 7-Dehydrocholic acid ABC bile acid transporter
   ATP [cytosol] + H2O [cytosol] + 7-Dehydrocholic acid; 7-Oxodeoxycholic acid; 7oxo-3alpha,12alpha-Dihydroxy-5beta-cholan-24-oic acid [cytosol] -> ADP [cytosol] + H+ [cytosol] + Pi [cytosol] + 7-Dehydrocholic acid; 7-Oxodeoxycholic acid; 7oxo-3alpha,12alpha-Dihydroxy-5beta-cholan-24-oic acid [extracellular]
   Genes: ABCC2 or ABCC3 or ABCB11 or ABCC4
   Evidence: PMID 25210150, 26579438, 23506869

482. 7-Dehydrocholic acid transport via sodium cotransport
   2 Na+ [extracellular] + 7-Dehydrocholic acid; 7-Oxodeoxycholic acid; 7oxo-3alpha,12alpha-Dihydroxy-5beta-cholan-24-oic acid [extracellular] -> 2 Na+ [cytosol] + 7-Dehydrocholic acid; 7-Oxodeoxycholic acid; 7oxo-3alpha,12alpha-Dihydroxy-5beta-cholan-24-oic acid [cytosol]
   Genes: SLC10A1 or SLC10A2
   Evidence: PMID 25210150, 26579438

483. Cholic acid 3-sulfate transport via bicarbonate countertransport
   HCO3- [cytosol] + Cholic acid 3-sulfate [extracellular] <-> HCO3- [extracellular] + Cholic acid 3-sulfate [cytosol]
   Genes: LOC105096489
   Evidence: PMID 19131563

484. Cholic acid 3-sulfate ABC bile acid transporter
   ATP [cytosol] + H2O [cytosol] + Cholic acid 3-sulfate [cytosol] -> ADP [cytosol] + H+ [cytosol] + Pi [cytosol] + Cholic acid 3-sulfate [extracellular]
   Genes: ABCG2 or ABCC2 or ABCC3 or ABCC4
   Evidence: PMID 19131563, 25210150

485. Chenodeoxycholic acid 3-sulfate transport via bicarbonate countertransport
   HCO3- [cytosol] + sulfochenodeoxycholate [extracellular] <-> HCO3- [extracellular] + sulfochenodeoxycholate [cytosol]
   Genes: LOC105096489
   Evidence: PMID 19131563

486. Coprostanol transport via bicarbonate countertransport
   HCO3- [cytosol] + Coprostanol [extracellular] <-> HCO3- [extracellular] + Coprostanol [cytosol]
   Genes: SLC51B or LOC105096489 or SLC51A
   Evidence: PMID 25210150, 26579438

487. Coprostanol ABC bile acid transporter
   ATP [cytosol] + H2O [cytosol] + Coprostanol [cytosol] -> ADP [cytosol] + H+ [cytosol] + Pi [cytosol] + Coprostanol [extracellular]
   Genes: ABCC2 or ABCC3 or ABCB11 or ABCC4
   Evidence: PMID 25210150, 26579438, 23506869

488. Coprostanol transport via sodium cotransport
   2 Na+ [extracellular] + Coprostanol [extracellular] -> 2 Na+ [cytosol] + Coprostanol [cytosol]
   Genes: SLC10A1 or SLC10A2
   Evidence: PMID 25210150, 26579438

489. Deoxycholic acid 3-sulfate transport via bicarbonate countertransport
   HCO3- [cytosol] + Deoxycholic acid 3-sulfate [extracellular] <-> HCO3- [extracellular] + Deoxycholic acid 3-sulfate [cytosol]
   Genes: LOC105096489
   Evidence: PMID 19131563

490. Deoxycholic acid 3-sulfate ABC bile acid transporter
   ATP [cytosol] + H2O [cytosol] + Deoxycholic acid 3-sulfate [cytosol] -> ADP [cytosol] + H+ [cytosol] + Pi [cytosol] + Deoxycholic acid 3-sulfate [extracellular]
   Genes: ABCG2 or ABCC2 or ABCC3 or ABCC4
   Evidence: PMID 19131563, 25210150

491. Glycocholic acid 3-sulfate transport via bicarbonate countertransport
   HCO3- [cytosol] + Glycocholic acid 3-sulfate [extracellular] <-> HCO3- [extracellular] + Glycocholic acid 3-sulfate [cytosol]
   Genes: LOC105096489
   Evidence: PMID 19131563

492. Glycocholic acid 3-sulfate ABC bile acid transporter
   ATP [cytosol] + H2O [cytosol] + Glycocholic acid 3-sulfate [cytosol] -> ADP [cytosol] + H+ [cytosol] + Pi [cytosol] + Glycocholic acid 3-sulfate [extracellular]
   Genes: ABCG2 or ABCC2 or ABCC3 or ABCC4
   Evidence: PMID 19131563, 25210150

493. Glycochenodeoxycholic acid 3-sulfate via bicarbonate countertransport
   HCO3- [cytosol] + Glycochenodeoxycholic acid 3-sulfate [extracellular] <-> HCO3- [extracellular] + Glycochenodeoxycholic acid 3-sulfate [cytosol]
   Genes: LOC105096489
   Evidence: PMID 19131563

494. Glycochenodeoxycholic acid 3-sulfate ABC bile acid transporter
   ATP [cytosol] + H2O [cytosol] + Glycochenodeoxycholic acid 3-sulfate [cytosol] -> ADP [cytosol] + H+ [cytosol] + Pi [cytosol] + Glycochenodeoxycholic acid 3-sulfate [extracellular]
   Genes: ABCG2 or ABCC2 or ABCC3 or ABCC4
   Evidence: PMID 19131563, 25210150

495. Glycodeoxycholic acid 3-sulfate via bicarbonate countertransport
   HCO3- [cytosol] + Glycodeoxycholic acid 3-sulfate [extracellular] <-> HCO3- [extracellular] + Glycodeoxycholic acid 3-sulfate [cytosol]
   Genes: LOC105096489
   Evidence: PMID 19131563

496. Glycodeoxycholic acid 3-sulfate ABC bile acid transporter
   ATP [cytosol] + H2O [cytosol] + Glycodeoxycholic acid 3-sulfate [cytosol] -> ADP [cytosol] + H+ [cytosol] + Pi [cytosol] + Glycodeoxycholic acid 3-sulfate [extracellular]
   Genes: ABCG2 or ABCC2 or ABCC3 or ABCC4
   Evidence: PMID 19131563, 25210150

497. Glycoursodeoxycholic acid 3-sulfate via bicarbonate countertransport
   HCO3- [cytosol] + Glycoursodeoxycholic acid 3-sulfate [extracellular] <-> HCO3- [extracellular] + Glycoursodeoxycholic acid 3-sulfate [cytosol]
   Genes: LOC105096489
   Evidence: PMID 19131563

498. Glycoursodeoxycholic acid 3-sulfate ABC bile acid transporter
   ATP [cytosol] + H2O [cytosol] + Glycoursodeoxycholic acid 3-sulfate [cytosol] -> ADP [cytosol] + H+ [cytosol] + Pi [cytosol] + Glycoursodeoxycholic acid 3-sulfate [extracellular]
   Genes: ABCG2 or ABCC2 or ABCC3 or ABCC4
   Evidence: PMID 19131563, 25210150

499. hyocholic acid transport via bicarbonate countertransport
   HCO3- [cytosol] + Hyocholic acid; gamma-Muricholate [extracellular] <-> HCO3- [extracellular] + Hyocholic acid; gamma-Muricholate [cytosol]
   Genes: SLC51B or LOC105096489 or SLC51A
   Evidence: PMID 25210150, 26579438

500. hyocholic acid ABC bile acid transporter
   ATP [cytosol] + H2O [cytosol] + Hyocholic acid; gamma-Muricholate [cytosol] -> ADP [cytosol] + H+ [cytosol] + Pi [cytosol] + Hyocholic acid; gamma-Muricholate [extracellular]
   Genes: ABCC2 or ABCC3 or ABCB11
   Evidence: PMID 25210150, 26579438

501. hyocholic acid transport via sodium cotransport
   2 Na+ [extracellular] + Hyocholic acid; gamma-Muricholate [extracellular] -> 2 Na+ [cytosol] + Hyocholic acid; gamma-Muricholate [cytosol]
   Genes: SLC10A1 or SLC10A2
   Evidence: PMID 25210150, 26579438

502. Bile salt transport (hyocholic acid)
   Hyocholic acid; gamma-Muricholate [cytosol] <-> Hyocholic acid; gamma-Muricholate [endoplasmic reticulum]
   Evidence: PMID 15975683

503. Isochenodeoxycholic acid transport via bicarbonate countertransport
   HCO3- [cytosol] + Isochenodeoxycholic acid; 3beta,7alpha-Dihydroxy-5beta-cholanic acid [extracellular] <-> HCO3- [extracellular] + Isochenodeoxycholic acid; 3beta,7alpha-Dihydroxy-5beta-cholanic acid [cytosol]
   Genes: SLC51B or LOC105096489 or SLC51A
   Evidence: PMID 25210150, 26579438

504. Isochenodeoxycholic acid ABC bile acid transporter
   ATP [cytosol] + H2O [cytosol] + Isochenodeoxycholic acid; 3beta,7alpha-Dihydroxy-5beta-cholanic acid [cytosol] -> ADP [cytosol] + H+ [cytosol] + Pi [cytosol] + Isochenodeoxycholic acid; 3beta,7alpha-Dihydroxy-5beta-cholanic acid [extracellular]
   Genes: ABCC2 or ABCC3 or ABCB11 or ABCC4
   Evidence: PMID 25210150, 26579438, 23506869

505. Isochenodeoxycholic acid transport via sodium cotransport
   2 Na+ [extracellular] + Isochenodeoxycholic acid; 3beta,7alpha-Dihydroxy-5beta-cholanic acid [extracellular] -> 2 Na+ [cytosol] + Isochenodeoxycholic acid; 3beta,7alpha-Dihydroxy-5beta-cholanic acid [cytosol]
   Genes: SLC10A1 or SLC10A2
   Evidence: PMID 25210150, 26579438

506. Isocholic acid transport via bicarbonate countertransport
   HCO3- [cytosol] + Isochenodeoxycholic acid; 3beta,7alpha,12alpha-Trihydroxy-5beta-cholanic acid [extracellular] <-> HCO3- [extracellular] + Isochenodeoxycholic acid; 3beta,7alpha,12alpha-Trihydroxy-5beta-cholanic acid [cytosol]
   Genes: SLC51B or LOC105096489 or SLC51A
   Evidence: PMID 25210150, 26579438

507. Isocholic acid ABC bile acid transporter
   ATP [cytosol] + H2O [cytosol] + Isochenodeoxycholic acid; 3beta,7alpha,12alpha-Trihydroxy-5beta-cholanic acid [cytosol] -> ADP [cytosol] + H+ [cytosol] + Pi [cytosol] + Isochenodeoxycholic acid; 3beta,7alpha,12alpha-Trihydroxy-5beta-cholanic acid [extracellular]
   Genes: ABCC2 or ABCC3 or ABCB11 or ABCC4
   Evidence: PMID 25210150, 26579438, 23506869

508. Isocholic acid transport via sodium cotransport
   2 Na+ [extracellular] + Isochenodeoxycholic acid; 3beta,7alpha,12alpha-Trihydroxy-5beta-cholanic acid [extracellular] -> 2 Na+ [cytosol] + Isochenodeoxycholic acid; 3beta,7alpha,12alpha-Trihydroxy-5beta-cholanic acid [cytosol]
   Genes: SLC10A1 or SLC10A2
   Evidence: PMID 25210150, 26579438

509. Lithocholic acid 3-sulfate transport via bicarbonate countertransport
   HCO3- [cytosol] + Lithocholic acid 3-sulfate [extracellular] <-> HCO3- [extracellular] + Lithocholic acid 3-sulfate [cytosol]
   Genes: LOC105096489
   Evidence: PMID 19131563

510. Lithocholic acid 3-sulfate ABC bile acid transporter
   ATP [cytosol] + H2O [cytosol] + Lithocholic acid 3-sulfate [cytosol] -> ADP [cytosol] + H+ [cytosol] + Pi [cytosol] + Lithocholic acid 3-sulfate [extracellular]
   Genes: ABCG2 or ABCC2 or ABCC3 or ABCC4
   Evidence: PMID 19131563, 25210150

511. Taurocholic acid 3-sulfate transport via bicarbonate countertransport
   HCO3- [cytosol] + Taurocholic acid 3-sulfate [extracellular] <-> HCO3- [extracellular] + Taurocholic acid 3-sulfate [cytosol]
   Genes: LOC105096489
   Evidence: PMID 19131563

512. Taurochenodeoxycholic acid 3-sulfate transport via bicarbonate countertransport
   HCO3- [cytosol] + Taurochenodeoxycholic acid 3-sulfate [extracellular] <-> HCO3- [extracellular] + Taurochenodeoxycholic acid 3-sulfate [cytosol]
   Genes: LOC105096489
   Evidence: PMID 19131563

513. Taurodeoxycholic acid 3-sulfate transport via bicarbonate countertransport
   HCO3- [cytosol] + Taurodeoxycholic acid 3-sulfate [extracellular] <-> HCO3- [extracellular] + Taurodeoxycholic acid 3-sulfate [cytosol]
   Genes: LOC105096489
   Evidence: PMID 19131563

514. taurohyocholic acid transport via bicarbonate countertransport
   HCO3- [cytosol] + Taurohyocholic acid; N-(3alpha,6alpha,7alpha-Trihydroxy-5beta-cholan-24-oyl)taurine [extracellular] <-> HCO3- [extracellular] + Taurohyocholic acid; N-(3alpha,6alpha,7alpha-Trihydroxy-5beta-cholan-24-oyl)taurine [cytosol]
   Genes: SLC51B or LOC105096489 or SLC51A
   Evidence: PMID 25210150, 26579438

515. Tauroursodeoxycholic acid 3-sulfate transport via bicarbonate countertransport
   HCO3- [cytosol] + Tauroursodeoxycholic acid 3-sulfate [extracellular] <-> HCO3- [extracellular] + Tauroursodeoxycholic acid 3-sulfate [cytosol]
   Genes: LOC105096489
   Evidence: PMID 19131563

516. Ursocholic acid transport via bicarbonate countertransport
   HCO3- [cytosol] + Ursocholic acid; 3alpha,7beta,12alpha-Trihydroxy-5beta-cholan-24-oic acid; 3alpha,7beta,12alpha-Trihydroxy-5beta-cholanic acid; 7beta-Hydroxyisocholic acid; 7-Epicholic acid [extracellular] <-> HCO3- [extracellular] + Ursocholic acid; 3alpha,7beta,12alpha-Trihydroxy-5beta-cholan-24-oic acid; 3alpha,7beta,12alpha-Trihydroxy-5beta-cholanic acid; 7beta-Hydroxyisocholic acid; 7-Epicholic acid [cytosol]
   Genes: SLC51B or LOC105096489 or SLC51A
   Evidence: PMID 25210150, 26579438

517. Ursodeoxycholic acid 3-sulfate transport via bicarbonate countertransport
   HCO3- [cytosol] + Ursodeoxycholic acid 3-sulfate [extracellular] <-> HCO3- [extracellular] + Ursodeoxycholic acid 3-sulfate [cytosol]
   Genes: LOC105096489
   Evidence: PMID 19131563

518. Ursodeoxycholic acid transport via bicarbonate countertransport
   HCO3- [cytosol] + ursodeoxycholate [extracellular] <-> HCO3- [extracellular] + ursodeoxycholate [cytosol]
   Genes: SLC51B or LOC105096489 or SLC51A
   Evidence: PMID 25210150, 26579438

519. Transport of Bile Acid, Ursodeoxycholate, Active Transport
   ATP [cytosol] + H2O [cytosol] + ursodeoxycholate [cytosol] -> ADP [cytosol] + H+ [cytosol] + Pi [cytosol] + ursodeoxycholate [extracellular]
   Genes: ABCC2 or ABCC3 or ABCB11 or ABCC4
   Evidence: PMID 19498215

520. Ursodeoxycholic acid transport via sodium cotransport
   2 Na+ [extracellular] + ursodeoxycholate [extracellular] -> 2 Na+ [cytosol] + ursodeoxycholate [cytosol]
   Genes: SLC10A1 or SLC10A2
   Evidence: PMID 25210150, 26579438

521. Ursodeoxycholic acid 3-sulfate ABC bile acid transporter
   ATP [cytosol] + H2O [cytosol] + Ursodeoxycholic acid 3-sulfate [cytosol] -> ADP [cytosol] + H+ [cytosol] + Pi [cytosol] + Ursodeoxycholic acid 3-sulfate [extracellular]
   Genes: ABCG2 or ABCC2 or ABCC3 or ABCC4
   Evidence: PMID 19131563, 25210150

522. Ursocholic acid ABC bile acid transporter
   ATP [cytosol] + H2O [cytosol] + Ursocholic acid; 3alpha,7beta,12alpha-Trihydroxy-5beta-cholan-24-oic acid; 3alpha,7beta,12alpha-Trihydroxy-5beta-cholanic acid; 7beta-Hydroxyisocholic acid; 7-Epicholic acid [cytosol] -> ADP [cytosol] + H+ [cytosol] + Pi [cytosol] + Ursocholic acid; 3alpha,7beta,12alpha-Trihydroxy-5beta-cholan-24-oic acid; 3alpha,7beta,12alpha-Trihydroxy-5beta-cholanic acid; 7beta-Hydroxyisocholic acid; 7-Epicholic acid [extracellular]
   Genes: ABCC2 or ABCC3 or ABCB11 or ABCC4
   Evidence: PMID 25210150, 26579438, 23506869

523. Ursocholic acid transport via sodium cotransport
   2 Na+ [extracellular] + Ursocholic acid; 3alpha,7beta,12alpha-Trihydroxy-5beta-cholan-24-oic acid; 3alpha,7beta,12alpha-Trihydroxy-5beta-cholanic acid; 7beta-Hydroxyisocholic acid; 7-Epicholic acid [extracellular] -> 2 Na+ [cytosol] + Ursocholic acid; 3alpha,7beta,12alpha-Trihydroxy-5beta-cholan-24-oic acid; 3alpha,7beta,12alpha-Trihydroxy-5beta-cholanic acid; 7beta-Hydroxyisocholic acid; 7-Epicholic acid [cytosol]
   Genes: SLC10A1 or SLC10A2
   Evidence: PMID 25210150, 26579438

524. Tauroursodeoxycholic acid 3-sulfate ABC bile acid transporter
   ATP [cytosol] + H2O [cytosol] + Tauroursodeoxycholic acid 3-sulfate [cytosol] -> ADP [cytosol] + H+ [cytosol] + Pi [cytosol] + Tauroursodeoxycholic acid 3-sulfate [extracellular]
   Genes: ABCG2 or ABCC2 or ABCC3 or ABCC4
   Evidence: PMID 19131563, 25210150

525. taurohyocholic acid ABC bile acid transporter
   ATP [cytosol] + H2O [cytosol] + Taurohyocholic acid; N-(3alpha,6alpha,7alpha-Trihydroxy-5beta-cholan-24-oyl)taurine [cytosol] -> ADP [cytosol] + H+ [cytosol] + Pi [cytosol] + Taurohyocholic acid; N-(3alpha,6alpha,7alpha-Trihydroxy-5beta-cholan-24-oyl)taurine [extracellular]
   Genes: ABCC2 or ABCC3 or ABCB11
   Evidence: PMID 25210150, 26579438

526. taurohyocholic acid transport via sodium cotransport
   2 Na+ [extracellular] + Taurohyocholic acid; N-(3alpha,6alpha,7alpha-Trihydroxy-5beta-cholan-24-oyl)taurine [extracellular] -> 2 Na+ [cytosol] + Taurohyocholic acid; N-(3alpha,6alpha,7alpha-Trihydroxy-5beta-cholan-24-oyl)taurine [cytosol]
   Genes: SLC10A1 or SLC10A2
   Evidence: PMID 25210150, 26579438

527. Taurodeoxycholic acid 3-sulfate ABC bile acid transporter
   ATP [cytosol] + H2O [cytosol] + Taurodeoxycholic acid 3-sulfate [cytosol] -> ADP [cytosol] + H+ [cytosol] + Pi [cytosol] + Taurodeoxycholic acid 3-sulfate [extracellular]
   Genes: ABCG2 or ABCC2 or ABCC3 or ABCC4
   Evidence: PMID 19131563, 25210150

528. Taurochenodeoxycholic acid 3-sulfate ABC bile acid transporter
   ATP [cytosol] + H2O [cytosol] + Taurochenodeoxycholic acid 3-sulfate [cytosol] -> ADP [cytosol] + H+ [cytosol] + Pi [cytosol] + Taurochenodeoxycholic acid 3-sulfate [extracellular]
   Genes: ABCG2 or ABCC2 or ABCC3 or ABCC4
   Evidence: PMID 19131563, 25210150

529. Taurocholic acid 3-sulfate ABC bile acid transporter
   ATP [cytosol] + H2O [cytosol] + Taurocholic acid 3-sulfate [cytosol] -> ADP [cytosol] + H+ [cytosol] + Pi [cytosol] + Taurocholic acid 3-sulfate [extracellular]
   Genes: ABCG2 or ABCC2 or ABCC3 or ABCC4
   Evidence: PMID 19131563, 25210150

530. Transport of Bile Acid, Sulfochenodeoxycholate, Active Transport
   ATP [cytosol] + H2O [cytosol] + sulfochenodeoxycholate [cytosol] -> ADP [cytosol] + H+ [cytosol] + Pi [cytosol] + sulfochenodeoxycholate [extracellular]
   Genes: ABCG2 or ABCC2 or ABCC3 or ABCC4
   Evidence: PMID 19498215

531. HMR_5439
   2 Na+ [extracellular] + sulfochenodeoxycholate [extracellular] -> 2 Na+ [cytosol] + sulfochenodeoxycholate [cytosol]
   Genes: SLC10A1 or SLC10A2
   Evidence: PMID 11076396, 11819755, 17404808, 6384004

532. HMR_6056
   triiodothyronine [cytosol] <-> triiodothyronine [extracellular]
   Genes: SLC16A2
   Evidence: PMID 12883891, 12856180, 11023036, 1554704, 18021224, 4553030, 793184, 8725559, 8781017, 12739169

533. HMR_6797
   triiodothyronine [cytosol] <-> triiodothyronine [endoplasmic reticulum]

534. HMR_6101
   HCO3- [cytosol] + prostaglandin E2 [extracellular] -> HCO3- [extracellular] + prostaglandin E2 [cytosol]
   Genes: SLCO4A1 or SLCO2A1 or SLCO1A2 or SLCO3A1

535. HMR_8935
   ATP [cytosol] + H2O [cytosol] + prostaglandin E2 [cytosol] -> ADP [cytosol] + H+ [cytosol] + Pi [cytosol] + prostaglandin E2 [extracellular]
   Genes: ABCC4

536. HMR_6246
   prostaglandin E2 [extracellular] -> prostaglandin E2 [cytosol]
   Genes: SLCO2A1 or SLC22A3 or SLC22A2 or LOC105100382 or SLCO3A1
   Evidence: PMID 12883891, 12856180, 11023036, 1554704, 18021224, 4553030, 793184, 8725559, 8781017, 12739169

537. Transport of Prostaglandin E2, Endoplasmatic Reticulum, EC 6.2.1.2
   prostaglandin E2 [endoplasmic reticulum] <-> prostaglandin E2 [cytosol]

538. Transport of Prostaglandin E2, Mitochondrial
   prostaglandin E2 [mitochondria] <-> prostaglandin E2 [cytosol]

539. HMR_6525
   chloride [extracellular] + HCO3- [cytosol] -> chloride [cytosol] + HCO3- [extracellular]
   Genes: SLC4A3 or SLC26A3 or SLC26A4 or SLC4A2 or CELSR3 or SLC4A1 or SLC4A9

540. HMR_6532
   2 chloride [extracellular] + HCO3- [cytosol] -> 2 chloride [cytosol] + HCO3- [extracellular]
   Genes: SLC4A10 or SLC4A8 or ENSCDRG00005013706

541. HMR_6534
   chloride [extracellular] + 2 HCO3- [cytosol] -> chloride [cytosol] + 2 HCO3- [extracellular]
   Genes: SLC26A2 or SLC26A8 or SLC26A9 or SLC26A7

542. HMR_7651
   estradiol-17beta 3-glucuronide [extracellular] + HCO3- [cytosol] -> estradiol-17beta 3-glucuronide [cytosol] + HCO3- [extracellular]
   Genes: SLCO4A1 or SLCO1C1 or LOC105096489 or SLCO1A2

543. HMR_7650
   ATP [cytosol] + estradiol-17beta 3-glucuronide [cytosol] + H2O [cytosol] -> ADP [cytosol] + estradiol-17beta 3-glucuronide [extracellular] + H+ [cytosol] + Pi [cytosol]
   Genes: ABCC4

544. 17Beta-Estradiol 3-Glucosiduronic Acid Transport by ABCa8
   ATP [cytosol] + estradiol-17beta 3-glucuronide [extracellular] + H2O [cytosol] -> ADP [cytosol] + estradiol-17beta 3-glucuronide [cytosol] + H+ [cytosol] + Pi [cytosol]
   Genes: ENSCDRG00005019816

545. HMR_7649
   estradiol-17beta 3-glucuronide [cytosol] <-> estradiol-17beta 3-glucuronide [endoplasmic reticulum]
   Genes: SLCO4A1 or SLCO1C1 or LOC105096489 or SLCO1A2

546. HMR_8076
   2 HCO3- [cytosol] + Na+ [cytosol] -> 2 HCO3- [extracellular] + Na+ [extracellular]
   Genes: SLC4A5 or SLC4A7 or SLC4A4 or SLC4A9

547. HMR_8077
   3 HCO3- [cytosol] + Na+ [cytosol] -> 3 HCO3- [extracellular] + Na+ [extracellular]
   Genes: SLC4A5 or SLC4A7 or SLC4A4 or SLC4A9

548. HMR_8551
   HCO3- [cytosol] + leukotriene C4 [extracellular] -> HCO3- [extracellular] + leukotriene C4 [cytosol]
   Genes: LOC105096489

549. HMR_1082
   leukotriene C4 [cytosol] -> leukotriene C4 [extracellular]
   Genes: ABCC1
   Evidence: PMID 2753893, 10064732

550. Leukotriene Transport by ABCa8
   ATP [cytosol] + H2O [cytosol] + leukotriene C4 [extracellular] -> ADP [cytosol] + H+ [cytosol] + leukotriene C4 [cytosol] + Pi [cytosol]
   Genes: ENSCDRG00005019816

551. HMR_8635
   bilirubin [extracellular] + HCO3- [cytosol] -> bilirubin [cytosol] + HCO3- [extracellular]
   Genes: LOC105096489

552. HMR_8879
   glycocholate [extracellular] + HCO3- [cytosol] -> glycocholate [cytosol] + HCO3- [extracellular]
   Genes: LOC105096489 or SLCO1A2

553. HMR_1852
   glycocholate [cytosol] + lepidimoide [cytosol] <-> glycocholate [extracellular] + lepidimoide [extracellular]
   Genes: SLC10A1
   Evidence: PMID 15975683

554. Bile Acid Intracellular Transport, EC 2.4.1.88
   glycocholate [extracellular] <-> glycocholate [cytosol]

555. Bile Acid Intracellular Transport
   glycocholate [peroxisome] <-> glycocholate [cytosol]

556. HMR_1859
   glycochenodeoxycholate [cytosol] + lepidimoide [cytosol] <-> glycochenodeoxycholate [extracellular] + lepidimoide [extracellular]

557. Bile Acid Intracellular Transport, EC 1.14.19.1
   glycochenodeoxycholate [extracellular] <-> glycochenodeoxycholate [cytosol]

558. Bile Acid Intracellular Transport, EC 1.14.19.1
   glycochenodeoxycholate [peroxisome] <-> glycochenodeoxycholate [cytosol]

559. HMR_8932
   HCO3- [cytosol] + prostaglandin D2 [extracellular] -> HCO3- [extracellular] + prostaglandin D2 [cytosol]
   Genes: SLCO2A1

560. HMR 1331
   prostaglandin D2 [cytosol] <-> prostaglandin D2 [endoplasmic reticulum]

561. HMR_8933
   HCO3- [cytosol] + prostaglandin E1 [extracellular] -> HCO3- [extracellular] + prostaglandin E1 [cytosol]
   Genes: SLCO2A1

562. HMR_8934
   ATP [cytosol] + H2O [cytosol] + prostaglandin E1 [cytosol] -> ADP [cytosol] + H+ [cytosol] + Pi [cytosol] + prostaglandin E1 [extracellular]
   Genes: ABCC4

563. HMR_6268
   prostaglandin E1 [extracellular] -> prostaglandin E1 [cytosol]
   Genes: SLCO2A1 or SLCO3A1
   Evidence: PMID 12883891, 12856180, 11023036, 1554704, 18021224, 4553030, 793184, 8725559, 8781017, 12739169

564. HMR_8936
   HCO3- [cytosol] + prostaglandin H2 [extracellular] -> HCO3- [extracellular] + prostaglandin H2 [cytosol]
   Genes: SLCO2A1

565. HMR_6273
   prostaglandin H2 [cytosol] <-> prostaglandin H2 [extracellular]
   Genes: LOC105091533 or LOC105091521
   Evidence: PMID 12883891, 12856180, 11023036, 1554704, 18021224, 4553030, 793184, 8725559, 8781017, 12739169

566. HMR 1311
   prostaglandin H2 [cytosol] <-> prostaglandin H2 [endoplasmic reticulum]

567. HMR_8937
   HCO3- [cytosol] + prostaglandin I2 [extracellular] -> HCO3- [extracellular] + prostaglandin I2 [cytosol]

568. HMR_6274
   prostaglandin I2 [cytosol] <-> prostaglandin I2 [extracellular]
   Genes: LOC105091533 or LOC105091521
   Evidence: PMID 12883891, 12856180, 11023036, 1554704, 18021224, 4553030, 793184, 8725559, 8781017, 12739169

569. HMR_1309
   prostaglandin I2 [cytosol] <-> prostaglandin I2 [endoplasmic reticulum]

570. Formation of Prostaglandin I2
   prostaglandin I2 <-> 15-Keto-Prostaglandin F2A  (cytosol)
   Evidence: PMID 21962087

571. Transport of 15-Keto-Prostaglandin F2A, Lactate Antiport, EC 3.1.1.4
   L-lactate [extracellular] + 15-Keto-Prostaglandin F2A [cytosol] <-> L-lactate [cytosol] + 15-Keto-Prostaglandin F2A [extracellular]
   Evidence: PMID 11997326

572. HMR_6018
   L-lactate [cytosol] + pyruvate [extracellular] <-> L-lactate [extracellular] + pyruvate [cytosol]
   Genes: SLC16A1 or ENSCDRG00005000249 or SLC16A4 or SLC16A5 or SLC16A3 or SLC16A8 or SLC16A6 or SLC16A7
   Evidence: PMID 12739169

573. HMR_5998
   H+ [extracellular] + L-lactate [extracellular] -> H+ [cytosol] + L-lactate [cytosol]
   Genes: SLC16A1 or ENSCDRG00005000249 or SLC16A4 or SLC16A5 or SLC16A3 or SLC16A8 or SLC16A6 or SLC16A7
   Evidence: PMID 12739169, 18305372

574. HMR_6033
   acetate [extracellular] + L-lactate [cytosol] <-> acetate [cytosol] + L-lactate [extracellular]
   Genes: SLC16A1 or ENSCDRG00005000249 or SLC16A4 or SLC16A5 or SLC16A3 or SLC16A8 or SLC16A6 or SLC16A7
   Evidence: PMID 12739169

575. HMR_6015
   acetate [cytosol] + pyruvate [extracellular] <-> acetate [extracellular] + pyruvate [cytosol]
   Genes: SLC16A1 or ENSCDRG00005000249 or SLC16A4 or SLC16A5 or SLC16A3 or SLC16A8 or SLC16A6 or SLC16A7
   Evidence: PMID 12739169

576. HMR_4935
   acetate [extracellular] + H+ [extracellular] -> acetate [cytosol] + H+ [cytosol]
   Genes: SLC16A1 or ENSCDRG00005000249 or SLC16A4 or SLC16A5 or SLC16A3 or SLC16A8 or SLC16A6 or SLC16A7
   Evidence: PMID 12107270, 12739169, 12829793, 17173541, 17245649, 18305372, 18375207, 8476015, 8557697, 9651205, 9786900

577. HMR_6031
   acetate [cytosol] + formate [extracellular] <-> acetate [extracellular] + formate [cytosol]
   Genes: SLC16A1 or ENSCDRG00005000249 or SLC16A4 or SLC16A5 or SLC16A3 or SLC16A8 or SLC16A6 or SLC16A7
   Evidence: PMID 12739169

578. HMR_6032
   acetate [cytosol] + propanoate [extracellular] <-> acetate [extracellular] + propanoate [cytosol]
   Genes: SLC16A1 or ENSCDRG00005000249 or SLC16A4 or SLC16A5 or SLC16A3 or SLC16A8 or SLC16A6 or SLC16A7
   Evidence: PMID 12739169

579. HMR_6034
   acetate [cytosol] + butyrate [extracellular] <-> acetate [extracellular] + butyrate [cytosol]
   Genes: SLC16A1 or ENSCDRG00005000249 or SLC16A4 or SLC16A5 or SLC16A3 or SLC16A8 or SLC16A6 or SLC16A7
   Evidence: PMID 12739169

580. HMR_6035
   acetate [cytosol] + retinoate [extracellular] <-> acetate [extracellular] + retinoate [cytosol]
   Genes: SLC16A1 or ENSCDRG00005000249 or SLC16A4 or SLC16A5 or SLC16A3 or SLC16A8 or SLC16A6 or SLC16A7
   Evidence: PMID 12739169

581. HMR_6020
   pyruvate [cytosol] + retinoate [extracellular] <-> pyruvate [extracellular] + retinoate [cytosol]
   Genes: SLC16A1 or ENSCDRG00005000249 or SLC16A4 or SLC16A5 or SLC16A3 or SLC16A8 or SLC16A6 or SLC16A7
   Evidence: PMID 12739169

582. HMR_4928
   H+ [extracellular] + pyruvate [extracellular] -> H+ [cytosol] + pyruvate [cytosol]
   Genes: SLC16A1 or ENSCDRG00005000249 or SLC16A4 or SLC16A5 or SLC16A3 or SLC16A8 or SLC16A6 or SLC16A7
   Evidence: PMID 12739169, 18305372

583. HMR_6016
   formate [cytosol] + pyruvate [extracellular] <-> formate [extracellular] + pyruvate [cytosol]
   Genes: SLC16A1 or ENSCDRG00005000249 or SLC16A4 or SLC16A5 or SLC16A3 or SLC16A8 or SLC16A6 or SLC16A7
   Evidence: PMID 12739169

584. HMR_6037
   formate [cytosol] + propanoate [extracellular] <-> formate [extracellular] + propanoate [cytosol]
   Genes: SLC16A1 or ENSCDRG00005000249 or SLC16A4 or SLC16A5 or SLC16A3 or SLC16A8 or SLC16A6 or SLC16A7
   Evidence: PMID 12739169

585. HMR_6038
   formate [extracellular] + L-lactate [cytosol] <-> formate [cytosol] + L-lactate [extracellular]
   Genes: SLC16A1 or ENSCDRG00005000249 or SLC16A4 or SLC16A5 or SLC16A3 or SLC16A8 or SLC16A6 or SLC16A7
   Evidence: PMID 12739169

586. HMR_6039
   butyrate [cytosol] + formate [extracellular] <-> butyrate [extracellular] + formate [cytosol]
   Genes: SLC16A1 or ENSCDRG00005000249 or SLC16A4 or SLC16A5 or SLC16A3 or SLC16A8 or SLC16A6 or SLC16A7
   Evidence: PMID 12739169

587. HMR_6043
   butyrate [cytosol] + propanoate [extracellular] <-> butyrate [extracellular] + propanoate [cytosol]
   Genes: SLC16A1 or ENSCDRG00005000249 or SLC16A4 or SLC16A5 or SLC16A3 or SLC16A8 or SLC16A6 or SLC16A7
   Evidence: PMID 12739169

588. HMR_6048
   butyrate [extracellular] + L-lactate [cytosol] <-> butyrate [cytosol] + L-lactate [extracellular]
   Genes: SLC16A1 or ENSCDRG00005000249 or SLC16A4 or SLC16A5 or SLC16A3 or SLC16A8 or SLC16A6 or SLC16A7
   Evidence: PMID 12739169

589. HMR_6051
   butyrate [cytosol] + retinoate [extracellular] <-> butyrate [extracellular] + retinoate [cytosol]
   Genes: SLC16A1 or ENSCDRG00005000249 or SLC16A4 or SLC16A5 or SLC16A3 or SLC16A8 or SLC16A6 or SLC16A7
   Evidence: PMID 12739169

590. Butyrate Transport by Smct1
   butyrate [extracellular] + Na+ [extracellular] <-> butyrate [cytosol] + Na+ [cytosol]
   Genes: SLC5A8

591. Butyrate Mitochondrial Transport via Proton Symport, Reversible
   butyrate [cytosol] + H+ [cytosol] <-> H+ [mitochondria] + butyrate [mitochondria]
   Genes: SLC16A1 or ENSCDRG00005000249

592. Butyrate Transport via Proton Symport, Reversible
   butyrate [extracellular] + H+ [extracellular] <-> butyrate [cytosol] + H+ [cytosol]
   Genes: SLC16A1 or ENSCDRG00005000249
   Evidence: PMID 10510291, 11827462, 12739169, 7835905, 8476015, 9508842, 9649795, 9824713

593. HMR_6040
   formate [cytosol] + retinoate [extracellular] <-> formate [extracellular] + retinoate [cytosol]
   Genes: SLC16A1 or ENSCDRG00005000249 or SLC16A4 or SLC16A5 or SLC16A3 or SLC16A8 or SLC16A6 or SLC16A7
   Evidence: PMID 12739169

594. HMR_6044
   propanoate [cytosol] + retinoate [extracellular] <-> propanoate [extracellular] + retinoate [cytosol]
   Genes: SLC16A1 or ENSCDRG00005000249 or SLC16A4 or SLC16A5 or SLC16A3 or SLC16A8 or SLC16A6 or SLC16A7
   Evidence: PMID 12739169

595. HMR_6017
   propanoate [cytosol] + pyruvate [extracellular] <-> propanoate [extracellular] + pyruvate [cytosol]
   Genes: SLC16A1 or ENSCDRG00005000249 or SLC16A4 or SLC16A5 or SLC16A3 or SLC16A8 or SLC16A6 or SLC16A7
   Evidence: PMID 12739169

596. HMR_6042
   L-lactate [cytosol] + propanoate [extracellular] <-> L-lactate [extracellular] + propanoate [cytosol]
   Genes: SLC16A1 or ENSCDRG00005000249 or SLC16A4 or SLC16A5 or SLC16A3 or SLC16A8 or SLC16A6 or SLC16A7
   Evidence: PMID 12739169

597. HMR_6049
   L-lactate [cytosol] + retinoate [extracellular] <-> L-lactate [extracellular] + retinoate [cytosol]
   Genes: SLC16A1 or ENSCDRG00005000249 or SLC16A4 or SLC16A5 or SLC16A3 or SLC16A8 or SLC16A6 or SLC16A7
   Evidence: PMID 12739169

598. HMR_8515
   L-lactate [extracellular] + Na+ [extracellular] -> L-lactate [cytosol] + Na+ [cytosol]
   Genes: SLC5A8

599. HMR_5411
   H+ [cytosol] + L-lactate [cytosol] <-> H+ [mitochondria] + L-lactate [mitochondria]
   Genes: SLC16A1 or ENSCDRG00005000249
   Evidence: PMID 12811560, 18305372

600. HMR_3007
   H+ [cytosol] + L-lactate [cytosol] <-> H+ [peroxisome] + L-lactate [peroxisome]
   Genes: SLC16A1 or ENSCDRG00005000249
   Evidence: PMID 12739169, 18305372

601. Lactate Transport
   L-lactate [peroxisome] -> L-lactate [cytosol]

602. Transport of L-Lactate via Diffusion, Mitochondrial, EC 2.3.1.21
   L-lactate [cytosol] -> L-lactate [mitochondria]
   Genes: AQP9
   Evidence: PMID 12096044, 16126913, 9733774

603. Transport of Prostaglandin A2, Lactate Antiport
   L-lactate [extracellular] + prostaglandin A2 [cytosol] <-> L-lactate [cytosol] + prostaglandin A2 [extracellular]
   Evidence: PMID 11997326

604. Transport of Prostaglandin J2, Lactate Antiport
   L-lactate [extracellular] + prostaglandin J2 [cytosol] <-> L-lactate [cytosol] + prostaglandin J2 [extracellular]
   Evidence: PMID 11997326

605. Transport of Prostaglandin E3, Lactate Antiport
   L-lactate [extracellular] + prostaglandin E3 [cytosol] <-> L-lactate [cytosol] + prostaglandin E3 [extracellular]
   Evidence: PMID 11997326

606. Transport of 6-Oxo-Prostaglandin F1Alpha, Lactate Antiport
   6-oxo-prostaglandin F1alpha [cytosol] + L-lactate [extracellular] <-> L-lactate [cytosol] + 6-oxo-prostaglandin F1alpha [extracellular]
   Evidence: PMID 11997326

607. Transport of 15-Deoxy-Pgd2, Antiport with Lactate
   15-deoxy-PGD2 [cytosol] + L-lactate [extracellular] <-> L-lactate [cytosol] + 15-deoxy-PGD2 [extracellular]
   Evidence: PMID 11997326

608. HMR_6269
   prostaglandin E3 [cytosol] <-> prostaglandin E3 [extracellular]
   Evidence: PMID 12883891, 12856180, 11023036, 1554704, 18021224, 4553030, 793184, 8725559, 8781017, 12739169

609. Transport of Prostaglandin J2, Diffusion
   prostaglandin J2 [cytosol] <-> prostaglandin J2 [extracellular]

610. HMR_6260
   prostaglandin A2 [cytosol] <-> prostaglandin A2 [extracellular]
   Evidence: PMID 12883891, 12856180, 11023036, 1554704, 18021224, 4553030, 793184, 8725559, 8781017, 12739169

611. HMR_8721
   retinoate [cytosol] <-> retinoate [extracellular]

612. HMR_8722
   retinoate [cytosol] -> retinoate [endoplasmic reticulum]

613. Retinoate Transport, Nuclear, EC 1.5.1.12
   retinoate [cytosol] <-> retinoate [nucleus]
   Evidence: PMID 1503811

614. Propionate Transport, Diffusion
   propanoate [cytosol] -> propanoate [mitochondria]
   Evidence: PMID 8135845

615. Propionate Transport by Smct1
   Na+ [extracellular] + propanoate [extracellular] <-> Na+ [cytosol] + propanoate [cytosol]
   Genes: SLC5A8

616. Propionate Transport, Diffusion
   propanoate [extracellular] -> propanoate [cytosol]
   Evidence: PMID 8135845

617. HMR_4926
   H+ [cytosol] + pyruvate [cytosol] -> H+ [mitochondria] + pyruvate [mitochondria]
   Genes: MPC2 or MPC1 or ENSCDRG00005020200
   Evidence: PMID 12739169, 18305372

618. HMR_5426
   acetoacetate [cytosol] + pyruvate [mitochondria] <-> acetoacetate [mitochondria] + pyruvate [cytosol]

619. HMR_4930
   H+ [cytosol] + pyruvate [cytosol] <-> H+ [peroxisome] + pyruvate [peroxisome]
   Genes: SLC16A1 or ENSCDRG00005000249 or SLC16A4 or SLC16A5 or SLC16A3 or SLC16A8 or SLC16A6 or SLC16A7
   Evidence: PMID 12739169, 18305372

620. Pyruvate Transport by Smct1
   Na+ [extracellular] + pyruvate [extracellular] <-> Na+ [cytosol] + pyruvate [cytosol]
   Genes: SLC5A8

621. HMR_6529
   chloride [extracellular] + 2 formate [cytosol] -> chloride [cytosol] + 2 formate [extracellular]
   Genes: SLC26A4

622. HMR_8670
   2 chloride [extracellular] + formate [cytosol] -> 2 chloride [cytosol] + formate [extracellular]
   Genes: ENSCDRG00005013706

623. HMR_4944
   formate [cytosol] <-> formate [mitochondria]
   Genes: ENSCDRG00005021892
   Evidence: PMID 11300510, 16171773, 18288723, 3768436, 911815

Subsystem: Transport reactions